Organism: Erigeron canadensis
Source: MapMan bin assignment (PLAZA 5.0)

Genes assigned to this bin (4):
ECA248G0673, ECA238G1281, ECA240G0176, ECA240G1278

MapMan bin: Protein biosynthesis > aminoacyl-tRNA synthetase activities > asparagine-tRNA ligase
Identifier: 17.2.3
Parent bin: Protein biosynthesis > aminoacyl-tRNA synthetase activities
